Organism: Gallus gallus

Receptors in cell-cell communication lists:
- CD28 (T-cell-specific surface glycoprotein CD28 homolog): listed by ConnectomeDB2025; inferred from the human pair; PMID 33363541, 7534620, 9184909
- CTLA4: listed by ConnectomeDB2025; inferred from the human pair; PMID 35999394

Ligand: CD86